Glyoxylate Metabolism in Hyphomicrobium zavarzinii ATCC 27496 ZV 622
Subsystem of EMBL GEMs Hyphomicrobium zavarzinii ATCC 27496 ZV 622, a genome-scale metabolic model of Hyphomicrobium zavarzinii ATCC 27496 ZV 622. It holds 3 reactions and 2 genes.
The model file names no subsystems; reactions are grouped by the subsystem or pathway that their identifiers have in BiGG, VMH, KEGG or MetaCyc, so a group may be only a fragment of its pathway.

1. Glycerate kinase, EC 2.7.1.31
   ATP + (R)-Glycerate → 3-Phospho-D-glycerate + ADP + H+  (cytosol)
   Genes: WP_020084930.1

2. Glycolate dehydrogenase (NAD), EC 1.1.1.79
   Glyoxylate + H+ + NADH → Glycolate + NAD+  (cytosol)
   Genes: WP_020084230.1

3. Glycolate dehydrogenase (NADP), EC 1.1.1.79
   Glyoxylate + H+ + NADPH → Glycolate + NADP+  (cytosol)
   Genes: WP_020084230.1